Urea cycle in Spathaspora passalidarum NRRL Y-27907

Class: Nitrogen metabolism. Proteins placed by automatic annotation (unreviewed entries).

Sub-pathway: L-ornithine and urea from L-arginine
Step 1 of 1: arginase (EC 3.5.3.1). Genes: SPAPADRAFT_62963 (G3ASE3)
  L-arginine + H2O = urea + L-ornithine [RHEA:20569]
